RNA biosynthesis > DNA-dependent RNA polymerase (Pol) complexes > Pol I-V shared regulatory components > subunit 6
Carpinus fangiana, MapMan bin assignment (PLAZA 5.0)

Identifier: 15.1.6.4
Parent bin: RNA biosynthesis > DNA-dependent RNA polymerase (Pol) complexes > Pol I-V shared regulatory components

Genes assigned to this bin (2):
- Cfa008286
- Cfa020017
